# Proteasome - Streptomyces galilaeus
KEGG pathway sgal03050
Organism: Streptomyces galilaeus (Prokaryotes > Bacteria > Actinomycetota > Streptomyces)
The steps and any description are KEGG's general ones. This genome's genes are matched to them by orthology.
Class: Genetic Information Processing > Folding, sorting and degradation

The proteasome is a protein-destroying apparatus involved in many essential cellular functions, such as regulation of cell cycle, cell differentiation, signal transduction pathways, antigen processing for appropriate immune responses, stress signaling, inflammatory responses, and apoptosis. It is capable of degrading a variety of cellular proteins in a rapid and timely fashion and most substrate proteins are modified by ubiquitin before their degradation by the proteasome. The proteasome is a large protein complex consisting of a proteolytic core called the 20S particle and ancillary factors that regulate its activity in various ways. The most common form is the 26S proteasome containing one 20S core particle and two 19S regulatory particles that enable the proteasome to degrade ubiquitinated proteins by an ATP-dependent mechanism. Another form is the immunoproteasome containing two 11S regulatory particles, PA28 alpha and PA28 beta, which are induced by interferon gamma under the conditions of intensified immune response. Other regulatory particles include PA28 gamma and PA200. Although PA28 gamma also belongs to a family of activators of the 20S proteasome, it is localized within the nucleus and forms a homoheptamer. PA28 gamma has been implicated in the regulation of cell cycle progression and apoptosis. PA200 has been identified as a large nuclear protein that stimulates proteasomal hydrolysis of peptides.

Genes:
* arc (CP966_06680): proteasome ATPase [K13527]
* prcA (CP966_06655): proteasome subunit alpha [K03432; EC 3.4.25.1]
* prcB (CP966_06660): proteasome subunit beta [K03433; EC 3.4.25.1]
* prcB (CP966_33035): proteasome subunit beta [K03433; EC 3.4.25.1]
